MapMan bin: Amino acid metabolism
Species: Selaginella moellendorffii
Database: MapMan bin assignment (PLAZA 5.0)
Identifier: 4
Child terms with annotated genes: Amino acid metabolism > biosynthesis (137); Amino acid metabolism > degradation (56); Amino acid metabolism > amino acid racemization (3)

Amino acid metabolism > biosynthesis (137):
SMO301G0021, SMO356G0518, SMO164G0037, SMO164G0151, SMO118G0217, SMO163G0046, SMO269G0016, SMO364G0385, SMO356G0698, SMO361G0245, SMO358G0576, SMO137G0061, SMO364G0791, SMO365G0073, SMO298G0030, SMO116G0475, SMO358G0613, SMO367G0464, SMO239G0205, SMO347G0499, SMO114G0088, SMO147G0350, SMO351G0181, SMO134G0192, SMO143G0050,
SMO134G0032, SMO169G0200, SMO217G0008, SMO118G0403, SMO137G0336, SMO358G0382, SMO119G0070, SMO301G0008, SMO146G0343, SMO119G0424, SMO116G0031, SMO351G0107, SMO137G0105, SMO117G0208, SMO361G0819, SMO119G0369, SMO351G0219, SMO196G0217, SMO146G0056, SMO347G0548, SMO164G0227, SMO143G0126, SMO340G0231, SMO137G0330, SMO134G0076,
SMO217G0013, SMO367G0933, SMO143G0169, SMO356G0112, SMO298G0050, SMO351G0575, SMO347G0094, SMO274G0061, SMO196G0181, SMO116G0226, SMO351G0089, SMO271G0065, SMO134G0082, SMO116G0259, SMO111G0129, SMO116G0476, SMO356G0428, SMO231G0001, SMO228G0177, SMO235G0067, SMO117G0009, SMO367G1060, SMO117G0231, SMO119G0194, SMO348G0004,
SMO111G0012, SMO353G0193, SMO306G0037, SMO337G0103, SMO343G0150, SMO356G0754, SMO364G0619, SMO143G0251, SMO269G0009, SMO358G0226, SMO163G0034, SMO351G0378, SMO134G0052, SMO137G0315, SMO340G0029, SMO356G0756, SMO119G0331, SMO143G0071, SMO143G0205, SMO356G0618, SMO340G0152, SMO179G0001, SMO269G0004, SMO298G0018, SMO116G0473,
SMO347G0026, SMO201G0043, SMO116G0247, SMO347G0239, SMO308G0039, SMO347G0468, SMO356G0232, SMO119G0521, SMO274G0039, SMO116G0240, SMO367G0635, SMO301G0051, SMO304G0118, SMO356G0408, SMO119G0352, SMO347G0250, SMO228G0049, SMO116G0394, SMO119G0035, SMO353G0234, SMO292G0005, SMO172G0224, SMO146G0105, SMO170G0053, SMO203G0062,
SMO119G0079, SMO364G0042, SMO270G0088, SMO200G0184, SMO143G0312, SMO356G0699, SMO118G0282, SMO137G0006, SMO364G0053, SMO228G0080, SMO259G0019, SMO144G0016

Amino acid metabolism > degradation (56):
SMO112G0023, SMO112G0045, SMO112G0071, SMO115G0307, SMO117G0108, SMO118G0012, SMO118G0107, SMO118G0249, SMO119G0061, SMO119G0176, SMO119G0197, SMO119G0269, SMO119G0337, SMO119G0438, SMO130G0001, SMO137G0182, SMO137G0224, SMO141G0282, SMO143G0150, SMO144G0156, SMO145G0254, SMO145G0281, SMO145G0289, SMO146G0108, SMO146G0188,
SMO163G0080, SMO169G0265, SMO174G0042, SMO174G0062, SMO196G0040, SMO196G0057, SMO203G0007, SMO203G0088, SMO228G0018, SMO236G0052, SMO270G0047, SMO270G0088, SMO301G0008, SMO306G0037, SMO347G0639, SMO348G0031, SMO351G0440, SMO351G0613, SMO353G0068, SMO356G0665, SMO361G0278, SMO361G0778, SMO364G0024, SMO364G0385, SMO364G0446,
SMO364G0547, SMO364G0689, SMO367G0287, SMO367G0849, SMO367G0954, SMO367G1060

Amino acid metabolism > amino acid racemization (3):
- SMO351G0491
- SMO239G0132
- SMO347G0138
